MapMan bin: Cell cycle organisation > mitosis and meiosis > metaphase to anaphase transition > Anaphase-Promoting Complex/Cyclosome (APC/C)-dependent ubiquitination > activator protein (CDC20)
Species: Miscanthus sinensis
Database: MapMan bin assignment (PLAZA 5.0)
Identifier: 13.3.3.1.4
Parent bin: Cell cycle organisation > mitosis and meiosis > metaphase to anaphase transition > Anaphase-Promoting Complex/Cyclosome (APC/C)-dependent ubiquitination

Genes assigned to this bin (4):
- Misin08G115000
- Misin07G456600
- Misin11G175600
- Misin08G252300
